DUMP biosynthesis in Devosia insulae DS-56

Class: Pyrimidine metabolism. Proteins placed by automatic annotation (unreviewed entries).

Sub-pathway: dUMP from dCTP (dUTP route)
Step 2 of 2: dUTP diphosphatase (EC 3.6.1.23). Genes: dut (VW23_026895, A0A1E5XKN3)
  dUTP + H2O = dUMP + diphosphate + H(+) [RHEA:10248]
